D-erythroascorbate biosynthesis in Lomentospora prolificans

Class: Cofactor biosynthesis. Proteins placed by automatic annotation (unreviewed entries).

Sub-pathway: dehydro-D-arabinono-1,4-lactone from D-arabinose
Step 2 of 2: D-arabinono-1,4-lactone oxidase (EC 1.1.3.37). Genes: jhhlp_004169 (A0A2N3NAZ9)
  D-arabinono-1,4-lactone + O2 = dehydro-D-arabinono-1,4-lactone + H2O2 + H(+) [RHEA:23756]

Not placed at a step:
Other members. Genes: jhhlp_005363 (A0A2N3N6N1), jhhlp_000645 (A0A2N3NJ02)
